Pathway: Mismatch repair - Edwardsiella sp. LADL05-105
KEGG pathway edl03430
Organism: Edwardsiella sp. LADL05-105 (Prokaryotes > Bacteria > Enterobacteria > Edwardsiella)
The steps and any description are KEGG's general ones. This genome's genes are matched to them by orthology.
Class: Genetic Information Processing > Replication and repair

## Genes
sbcB (AAZ33_06080): exodeoxyribonuclease I [K01141; EC 3.1.11.1]
ligA (AAZ33_05900): NAD-dependent DNA ligase LigA [K01972; EC 6.5.1.2]
dnaE (AAZ33_03560): DNA polymerase III subunit alpha [K02337; EC 2.7.7.7]
dnaN (AAZ33_00010): DNA polymerase III subunit beta [K02338; EC 2.7.7.7]
AAZ33_16085: DNA polymerase III subunit chi [K02339; EC 2.7.7.7]
holA (AAZ33_13980): DNA polymerase III subunit delta [K02340; EC 2.7.7.7]
holB (AAZ33_11095): DNA polymerase III subunit delta' [K02341; EC 2.7.7.7]
dnaQ (AAZ33_15010): DNA polymerase III subunit epsilon [K02342; EC 2.7.7.7]
AAZ33_02230: DNA polymerase III subunit psi [K02344; EC 2.7.7.7]
AAZ33_07980: DNA polymerase III subunit theta [K02345; EC 2.7.7.7]
mutS (AAZ33_15295): DNA mismatch repair protein MutS [K03555]
mutL (AAZ33_01590): DNA mismatch repair protein MutL [K03572]
mutH (AAZ33_15350): DNA mismatch repair protein MutH [K03573]
xseA (AAZ33_14835): exodeoxyribonuclease VII large subunit [K03601; EC 3.1.11.6]
xseB (AAZ33_05120): exodeoxyribonuclease VII small subunit [K03602; EC 3.1.11.6]
uvrD (AAZ33_00510): DNA helicase II [K03657; EC 5.6.2.4]
dam (AAZ33_17020): adenine-specific DNA-methyltransferase [K06223; EC 2.1.1.72]
recJ (AAZ33_15560): single-stranded-DNA-specific exonuclease [K07462; EC 3.1.-.-]
exoX (AAZ33_03815): exodeoxyribonuclease X [K10857; EC 3.1.11.-]
